MapMan bin: Protein homeostasis > autophagy > phagophore expansion > ATG8-binding cargo receptor activities > cargo receptor protein (NBR1)
Species: Marchantia polymorpha
Database: MapMan bin assignment (MapMan store resource 538)
Identifier: 19.3.3.1.2
Parent bin: Protein homeostasis > autophagy > phagophore expansion > ATG8-binding cargo receptor activities

Genes assigned to this bin (4):
mapoly0039s0049, mapoly0039s0050, mapoly0039s0051, mapoly0100s0042
